A KEGG organism pathway
Organism: Pseudomonas luteola (Prokaryotes > Bacteria > other Gammaproteobacteria > Pseudomonas)
Genes are placed on KEGG's reference pathway by orthology. The organism may not use every step.

[Reactions]
- L-Gulonate <=> L-Gulono-1,4-lactone. L-Gulono-1,4-lactone + H2O <=> L-Gulonate (R02933, EC 3.1.1.17). Catalysed by gluconolactonase: FOB45_08305, FOB45_08595.
- L-Galactose => L-Galactono-1,4-lactone. L-Galactose + NAD+ <=> L-Galactono-1,4-lactone + NADH + H+ (R07675, EC 1.1.1.122). Catalysed by D-threo-aldose 1-dehydrogenase: FOB45_19235.
- D-Glucuronolactone <=> D-Glucarate. D-Glucuronolactone + NAD+ + 2 H2O <=> D-Glucarate + NADH + H+ (R02957, EC 1.2.1.3). Catalysed by aldehyde dehydrogenase (NAD+): FOB45_26515.
- D-Glucarate <=> 5-Dehydro-4-deoxy-D-glucarate. D-Glucarate <=> 5-Dehydro-4-deoxy-D-glucarate + H2O (R02752, EC 4.2.1.40). Catalysed by glucarate dehydratase: FOB45_05935, gudD (FOB45_15745).
- 5-Dehydro-4-deoxy-D-glucarate <=> 2,5-Dioxopentanoate. 5-Dehydro-4-deoxy-D-glucarate <=> 2,5-Dioxopentanoate + H2O + CO2 (R02279, EC 4.2.1.41). Catalysed by 5-dehydro-4-deoxyglucarate dehydratase: kdgD (FOB45_20680), kdgD (FOB45_15735), kdgD (FOB45_15975).
- 2,5-Dioxopentanoate <=> 2-Oxoglutarate. 2,5-Dioxopentanoate + NADP+ + H2O <=> 2-Oxoglutarate + NADPH + H+ (R00264, EC 1.2.1.26, 1.2.1.3). Catalysed by aldehyde dehydrogenase (NAD+): FOB45_26515; 2,5-dioxopentanoate dehydrogenase: FOB45_18085.
- D-Glucarate <=> 2-Dehydro-3-deoxy-D-glucarate. D-Glucarate <=> 2-Dehydro-3-deoxy-D-glucarate + H2O (R08056, EC 4.2.1.40). Catalysed by glucarate dehydratase: FOB45_05935, gudD.
- D-Galacturonate => D-Galactaro-1,5-lactone. D-Galacturonate + NAD+ <=> D-Galactaro-1,5-lactone + NADH + H+ (R10841, EC 1.1.1.203). Catalysed by uronate dehydrogenase: FOB45_16190.
- L-Arabinonate <=> 2-Dehydro-3-deoxy-L-arabinonate. L-Arabinonate <=> 2-Dehydro-3-deoxy-L-arabinonate + H2O (R02522, EC 4.2.1.25). Catalysed by L-arabonate dehydrase: FOB45_18075, FOB45_12945.
- D-Galactarate <=> 5-Dehydro-4-deoxy-D-glucarate. D-Galactarate <=> 5-Dehydro-4-deoxy-D-glucarate + H2O (R05608, EC 4.2.1.42). Catalysed by galactarate dehydratase: garD (FOB45_20675).

The pathway described above: Ascorbate and aldarate metabolism - Pseudomonas luteola
KEGG pathway plul00053
Class: Metabolism > Carbohydrate metabolism
